External stimuli response > salinity > SOS (Salt Overly Sensitive) signalling pathway > sodium:proton antiporter (SOS1)
Arabidopsis thaliana, MapMan bin assignment (PLAZA 5.0)

Identifier: 26.6.1.2
Parent bin: External stimuli response > salinity > SOS (Salt Overly Sensitive) signalling pathway

Genes assigned to this bin (2):
- NHX8 (Na+/H+ exchanger 8)
- SOS1 (sodium proton exchanger, putative (NHX7) (SOS1))
